A KEGG organism pathway
Organism: Nocardia cyriacigeorgica (Prokaryotes > Bacteria > Actinomycetota > Nocardia)
Derived from the reference map by orthology, which does not show that the pathway is active here.

Reaction sequence 1 (genes listed for only part of it):
Step 1: Pyruvate => (R)-2-Methylmalate. Reaction R07399. No gene is listed for this step.
Step 2: (R)-2-Methylmalate <=> 2-Methylmaleate. (R)-2-Methylmalate <=> 2-Methylmaleate + H2O (R03896, EC 4.2.1.35). Catalysed by 3-isopropylmalate/(R)-2-methylmalate dehydratase large subunit: leuC (NOCYR_3931); 3-isopropylmalate/(R)-2-methylmalate dehydratase small subunit: leuD (NOCYR_3930).
Step 3: 2-Methylmaleate <=> D-erythro-3-Methylmalate. 2-Methylmaleate + H2O <=> D-erythro-3-Methylmalate (R03898, EC 4.2.1.35). Catalysed by 3-isopropylmalate/(R)-2-methylmalate dehydratase large subunit: leuC; 3-isopropylmalate/(R)-2-methylmalate dehydratase small subunit: leuD.
Step 4: D-erythro-3-Methylmalate <=> 2-Oxobutanoate. 2-Oxobutanoate + CO2 + NADH + H+ <=> D-erythro-3-Methylmalate + NAD+ (R00994, EC 1.1.1.85). Catalysed by 3-isopropylmalate dehydrogenase: NOCYR_2095, leuB (NOCYR_3938).

Further reactions:
  Pyruvate => (S)-2-Acetolactate. (S)-2-Acetolactate + CO2 <=> 2 Pyruvate (R00226, EC 2.2.1.6). Catalysed by acetolactate synthase I/II/III large subunit: ilvB (NOCYR_3966), ilvB (NOCYR_5379); acetolactate synthase I/III small subunit: ilvH (NOCYR_3965).
  Itaconate <=> Itaconyl-CoA. ATP + Itaconate + CoA <=> ADP + Orthophosphate + Itaconyl-CoA (R02404, EC 6.2.1.5). Catalysed by succinyl-CoA synthetase alpha subunit: sucD (NOCYR_4760); succinyl-CoA synthetase beta subunit: sucC (NOCYR_4761).

This pathway is C5-Branched dibasic acid metabolism - Nocardia cyriacigeorgica.
KEGG pathway ncy00660
Class: Metabolism > Carbohydrate metabolism
